A KEGG organism pathway
Organism: Anaerotruncus colihominis (Prokaryotes > Bacteria > Clostridia > Anaerotruncus)
Genes are placed on KEGG's reference pathway by orthology. The organism may not use every step.

[Reaction sequence 1]
1. alpha-D-Glucose => alpha-D-Glucose 6-phosphate. ATP + alpha-D-Glucose <=> ADP + alpha-D-Glucose 6-phosphate (R01786, EC 2.7.1.2). Catalysed by glucokinase: K5I23_08790, K5I23_08815, K5I23_16530, K5I23_04935.
2. alpha-D-Glucose 6-phosphate <=> D-Fructose 6-phosphate (R13199, EC 5.3.1.9). Catalysed by glucose-6-phosphate isomerase: K5I23_09185.
3. D-Fructose 6-phosphate => D-Fructose 1,6-bisphosphate. ATP + D-Fructose 6-phosphate <=> ADP + D-Fructose 1,6-bisphosphate (R00756, EC 2.7.1.11). Catalysed by 6-phosphofructokinase 1: pfkA (K5I23_16500); ATP-dependent phosphofructokinase / diphosphate-dependent phosphofructokinase: K5I23_01515.
4. D-Fructose 1,6-bisphosphate <=> Glycerone phosphate + D-Glyceraldehyde 3-phosphate (R01068, EC 4.1.2.13). Catalysed by fructose-bisphosphate aldolase, class II: fba (K5I23_01195).
5. Glycerone phosphate <=> D-Glyceraldehyde 3-phosphate. D-Glyceraldehyde 3-phosphate <=> Glycerone phosphate (R01015, EC 5.3.1.1). Catalysed by triosephosphate isomerase (TIM): tpiA (K5I23_06105).
6. D-Glyceraldehyde 3-phosphate <=> 3-Phospho-D-glyceroyl phosphate. D-Glyceraldehyde 3-phosphate + Orthophosphate + NAD+ <=> 3-Phospho-D-glyceroyl phosphate + NADH + H+ (R01061, EC 1.2.1.12). Catalysed by glyceraldehyde 3-phosphate dehydrogenase (phosphorylating): gap (K5I23_10370).
7. 3-Phospho-D-glyceroyl phosphate <=> 3-Phospho-D-glycerate. ATP + 3-Phospho-D-glycerate <=> ADP + 3-Phospho-D-glyceroyl phosphate (R01512, EC 2.7.2.3). Catalysed by phosphoglycerate kinase: K5I23_06100.
8. 3-Phospho-D-glycerate <=> 2-Phospho-D-glycerate. 2-Phospho-D-glycerate <=> 3-Phospho-D-glycerate (R01518, EC 5.4.2.12). Catalysed by 2,3-bisphosphoglycerate-independent phosphoglycerate mutase: gpmI (K5I23_06110); 2,3-bisphosphoglycerate-independent phosphoglycerate mutase: K5I23_06725.
9. 2-Phospho-D-glycerate <=> Phosphoenolpyruvate. 2-Phospho-D-glycerate <=> Phosphoenolpyruvate + H2O (R00658, EC 4.2.1.11). Catalysed by enolase 1/2/3: eno (K5I23_04240).
10. Phosphoenolpyruvate => Pyruvate. ATP + Pyruvate <=> ADP + Phosphoenolpyruvate (R00200, EC 2.7.1.40). Catalysed by pyruvate kinase: K5I23_01015, pyk (K5I23_04080).

[Reaction sequence 2]
1. Oxaloacetate => Phosphoenolpyruvate. GTP + Oxaloacetate <=> GDP + Phosphoenolpyruvate + CO2 (R00431, EC 4.1.1.32). Catalysed by phosphoenolpyruvate carboxykinase (GTP): K5I23_07735. Alternatively: ITP + Oxaloacetate <=> IDP + Phosphoenolpyruvate + CO2 (R00726, EC 4.1.1.32). Catalysed by phosphoenolpyruvate carboxykinase (GTP): K5I23_07735.
2. Phosphoenolpyruvate <=> 2-Phospho-D-glycerate. Reaction R00658 (eno), as in step 9 of reaction sequence 1.
3. 2-Phospho-D-glycerate <=> 3-Phospho-D-glycerate. Reaction R01518 (gpmI, K5I23_06725), as in step 8 of reaction sequence 1.
4. 3-Phospho-D-glycerate <=> 3-Phospho-D-glyceroyl phosphate. Reaction R01512 (K5I23_06100), as in step 7 of reaction sequence 1.
5. 3-Phospho-D-glyceroyl phosphate <=> D-Glyceraldehyde 3-phosphate. Reaction R01061 (gap), as in step 6 of reaction sequence 1.
6. D-Glyceraldehyde 3-phosphate <=> Glycerone phosphate. Reaction R01015 (tpiA), as in step 5 of reaction sequence 1.
7. Glycerone phosphate + D-Glyceraldehyde 3-phosphate <=> D-Fructose 1,6-bisphosphate. Reaction R01068 (fba), as in step 4 of reaction sequence 1.
8. D-Fructose 1,6-bisphosphate => D-Fructose 6-phosphate. D-Fructose 1,6-bisphosphate + H2O <=> D-Fructose 6-phosphate + Orthophosphate (R00762, EC 3.1.3.11). Catalysed by fructose-1,6-bisphosphatase III: K5I23_06485.

[Further reactions]
- Pyruvate <=> Acetyl-CoA. 2 Reduced ferredoxin + Acetyl-CoA + CO2 + 2 H+ <=> 2 Oxidized ferredoxin + Pyruvate + CoA (R01196, EC 1.2.7.1, 1.2.7.11). Catalysed by pyruvate ferredoxin oxidoreductase alpha subunit: porA (K5I23_14620), porA (K5I23_00915); pyruvate ferredoxin oxidoreductase beta subunit: K5I23_14625, K5I23_00920; pyruvate ferredoxin oxidoreductase delta subunit: K5I23_14615, K5I23_00910; pyruvate ferredoxin oxidoreductase gamma subunit: K5I23_14610, K5I23_00905; 2-oxoglutarate/2-oxoacid ferredoxin oxidoreductase subunit alpha: K5I23_00490; 2-oxoglutarate/2-oxoacid ferredoxin oxidoreductase subunit beta: K5I23_00485; pyruvate-ferredoxin/flavodoxin oxidoreductase: nifJ (K5I23_08050).
- Enzyme N6-(dihydrolipoyl)lysine <=> Enzyme N6-(lipoyl)lysine. Enzyme N6-(dihydrolipoyl)lysine + NAD+ <=> Enzyme N6-(lipoyl)lysine + NADH + H+ (R07618, EC 1.8.1.4). Catalysed by dihydrolipoyl dehydrogenase: lpdA (K5I23_04160).
- alpha-D-Glucose <=> beta-D-Glucose (R01602, EC 5.1.3.3). Catalysed by aldose 1-epimerase: K5I23_09760.
- beta-D-Glucose => beta-D-Glucose 6-phosphate. ATP + beta-D-Glucose <=> ADP + beta-D-Glucose 6-phosphate (R01600, EC 2.7.1.2). Catalysed by glucokinase: K5I23_08790, K5I23_08815, K5I23_16530, K5I23_04935.
- alpha-D-Glucose 6-phosphate <=> beta-D-Glucose 6-phosphate (R02739, EC 5.3.1.9). Catalysed by glucose-6-phosphate isomerase: K5I23_09185.
- alpha-D-Glucose 6-phosphate <=> beta-D-Fructose 6-phosphate (R02740, EC 5.3.1.9). Catalysed by glucose-6-phosphate isomerase: K5I23_09185.
- D-Fructose 6-phosphate <=> D-Fructose 1,6-bisphosphate. Diphosphate + D-Fructose 6-phosphate <=> Orthophosphate + D-Fructose 1,6-bisphosphate (R00764, EC 2.7.1.90). Catalysed by ATP-dependent phosphofructokinase / diphosphate-dependent phosphofructokinase: K5I23_01515.
- Pyruvate <=> Phosphoenolpyruvate. ATP + Pyruvate + Orthophosphate <=> AMP + Phosphoenolpyruvate + Diphosphate (R00206, EC 2.7.9.1). Catalysed by pyruvate, orthophosphate dikinase: ppdK (K5I23_09005).
- Acetate => Acetyl-CoA. ATP + Acetate + CoA <=> AMP + Diphosphate + Acetyl-CoA (R00235, EC 6.2.1.1). Catalysed by acetyl-CoA synthetase: K5I23_15100, K5I23_05015.
- (S)-Lactate <=> Pyruvate. (S)-Lactate + NAD+ <=> Pyruvate + NADH + H+ (R00703, EC 1.1.1.27). Catalysed by L-lactate dehydrogenase: K5I23_00535, K5I23_06555.
- Ethanol <=> Acetaldehyde. Ethanol + NAD+ <=> Acetaldehyde + NADH + H+ (R00754, EC 1.1.1.1). Catalysed by alcohol dehydrogenase: K5I23_07495; alcohol dehydrogenase: K5I23_10205.
- D-Glucose 1-phosphate <=> alpha-D-Glucose 6-phosphate (R00959, EC 5.4.2.2). Catalysed by phosphoglucomutase: K5I23_16685.

[Compounds on the reference map, across all species]
Pyruvate; Acetyl-CoA; D-Glucose; Acetate; Oxaloacetate; Thiamin diphosphate; Phosphoenolpyruvate; Acetaldehyde; D-Fructose 6-phosphate; D-Glucose 1-phosphate; Glycerone phosphate; D-Glyceraldehyde 3-phosphate; (S)-Lactate; 3-Phospho-D-glycerate; beta-D-Glucose; 3-Phospho-D-glyceroyl phosphate; alpha-D-Glucose; D-Fructose 1,6-bisphosphate; Ethanol; 2-Phospho-D-glycerate; alpha-D-Glucose 6-phosphate; 2,3-Bisphospho-D-glycerate; beta-D-Glucose 6-phosphate; Salicin; 2-(alpha-Hydroxyethyl)thiamine diphosphate; Arbutin; Arbutin 6-phosphate; Salicin 6-phosphate; Enzyme N6-(lipoyl)lysine; Enzyme N6-(dihydrolipoyl)lysine; [Dihydrolipoyllysine-residue acetyltransferase] S-acetyldihydrolipoyllysine

The pathway described above: Glycolysis / Gluconeogenesis - Anaerotruncus colihominis
KEGG pathway acol00010
Class: Metabolism > Carbohydrate metabolism

Glycolysis is the process of converting glucose into pyruvate and generating small amounts of ATP (energy) and NADH (reducing power). It is a central pathway that produces important precursor metabolites: six-carbon compounds of glucose-6P and fructose-6P and three-carbon compounds of glycerone-P, glyceraldehyde-3P, glycerate-3P, phosphoenolpyruvate, and pyruvate. Acetyl-CoA, another important precursor metabolite, is produced by oxidative decarboxylation of pyruvate. When the enzyme genes of this pathway are examined in completely sequenced genomes, the reaction steps of three-carbon compounds from glycerone-P to pyruvate form a conserved core module, which is found in almost all organisms and which sometimes contains operon structures in bacterial genomes. Gluconeogenesis is a synthesis pathway of glucose from noncarbohydrate precursors. It is essentially a reversal of glycolysis with minor variations of alternative paths.

[Modules complete in this genome]
- Glycolysis, core module involving three-carbon compounds (M00002)
- Gluconeogenesis, oxaloacetate => fructose-6P (M00003)
- Glycolysis (Embden-Meyerhof pathway), glucose => pyruvate (M00001)
- Pyruvate oxidation, pyruvate => acetyl-CoA (M00307)

[Related pathways]
- Citrate cycle (TCA cycle); Pentose phosphate pathway; Starch and sucrose metabolism; Pyruvate metabolism; Propanoate metabolism; Carbon fixation by Calvin cycle
